Organism: Oryza sativa ssp. indica
Source: MapMan bin assignment (PLAZA 5.0)

Genes assigned to this bin (10):
OsR498G0101884300.01, OsR498G0204826900.01, OsR498G0204827200.01, OsR498G0408493900.01, OsR498G0613297500.01, OsR498G0816294500.01, OsR498G0816295500.01, OsR498G0917611900.01, OsR498G0917612100.01, OsR498G0917612900.01

MapMan bin: Carbohydrate metabolism > starch metabolism > degradation > hydrolysis and phosphorolysis > amylase activities > alpha amylase
Identifier: 3.2.3.3.1.1
Parent bin: Carbohydrate metabolism > starch metabolism > degradation > hydrolysis and phosphorolysis > amylase activities
